# Cell wall organisation > cell wall proteins > hydroxyproline-rich glycoprotein activities > arabinogalactan-protein activities

Organism: Lolium perenne
Source: MapMan bin assignment (PLAZA 5.0)

Cell wall organisation > cell wall proteins > hydroxyproline-rich glycoprotein activities > arabinogalactan-protein activities > classical arabinogalactan protein (2):
- V3.Lp_chr4_0G24820
- V3.Lp_chr4_0G24840

Cell wall organisation > cell wall proteins > hydroxyproline-rich glycoprotein activities > arabinogalactan-protein activities > Fasciclin-type arabinogalactan protein (FLA) (19):
- V3.Lp_chr1_0G15042
- V3.Lp_chr1_0G4462
- V3.Lp_chr2_0G11766
- V3.Lp_chr2_0G13800
- V3.Lp_chr2_0G15672
- V3.Lp_chr2_0G15674
- V3.Lp_chr2_0G19426
- V3.Lp_chr2_0G19548
- V3.Lp_chr3_0G10708
- V3.Lp_chr3_0G14494
- V3.Lp_chr3_0G2418
- V3.Lp_chr4_0G27396
- V3.Lp_chr4_0G4136
- V3.Lp_chr5_0G10242
- V3.Lp_chr5_0G15286
- V3.Lp_chr5_0G16004
- V3.Lp_chr6_0G14864
- V3.Lp_chr7_0.1G3570
- V3.Lp_chr7_0.1G4888

Cell wall organisation > cell wall proteins > hydroxyproline-rich glycoprotein activities > arabinogalactan-protein activities > Xylogen-type arabinogalactan protein (XYP/XYLP) (13):
V3.Lp_chr2_0G10616 V3.Lp_chr2_0G11126 V3.Lp_chr2_0G11166 V3.Lp_chr2_0G11192 V3.Lp_chr3_0G17626 V3.Lp_chr4_0G21462 V3.Lp_chr4_0G25688 V3.Lp_chr4_0G3350 V3.Lp_chr4_0G3928 V3.Lp_chr4_0G3932 V3.Lp_chr4_0G3946 V3.Lp_chr4_0G3952 V3.Lp_chr4_0G3954

Cell wall organisation > cell wall proteins > hydroxyproline-rich glycoprotein activities > arabinogalactan-protein activities > arabinogalactan protein glycosylation (9):
- V3.Lp_chr2_0G10560
- V3.Lp_chr2_0G10568
- V3.Lp_chr3_0G11564
- V3.Lp_chr4_0G3376
- V3.Lp_chr4_0G3402
- V3.Lp_chr4_0G7786
- V3.Lp_chr5_0G2292
- V3.Lp_chr7_0.1G6154
- V3.Lp_chr7_0.1G7530

Identifier: 21.4.1.1
Parent bin: Cell wall organisation > cell wall proteins > hydroxyproline-rich glycoprotein activities
Child terms with annotated genes: Cell wall organisation > cell wall proteins > hydroxyproline-rich glycoprotein activities > arabinogalactan-protein activities > classical arabinogalactan protein (2); Cell wall organisation > cell wall proteins > hydroxyproline-rich glycoprotein activities > arabinogalactan-protein activities > Fasciclin-type arabinogalactan protein (FLA) (19); Cell wall organisation > cell wall proteins > hydroxyproline-rich glycoprotein activities > arabinogalactan-protein activities > Xylogen-type arabinogalactan protein (XYP/XYLP) (13); Cell wall organisation > cell wall proteins > hydroxyproline-rich glycoprotein activities > arabinogalactan-protein activities > arabinogalactan protein glycosylation (9)
